Organism: Pontibacter mucosus. Proteins placed by automatic annotation (unreviewed entries).

Other members. Genes: efp (C8N40_11143, A0A2T5YCW9)

Pathway: polypeptide chain elongation (protein biosynthesis) in Pontibacter mucosus.
